# Starch and sucrose metabolism - Parelusimicrobium proximum
KEGG pathway pprx00500
Organism: Parelusimicrobium proximum (Prokaryotes > Bacteria > Elusimicrobiota > Parelusimicrobium)
Derived from the reference map by orthology, which does not show that the pathway is active here.
Only part of this genome's gene assignments is listed here.
Class: Metabolism > Carbohydrate metabolism

Reactions
- ADP-glucose => Amylose. ADP-glucose + Amylose <=> ADP + Amylose (R02421, EC 2.4.1.21). Catalysed by starch synthase: Dip518_001526.

Modules complete in this genome
- Glycogen biosynthesis, glucose-1P => glycogen/starch (M00854)
